MapMan bin: RNA processing > RNA surveillance > mRNA deadenylation-dependent decay > mRNA decapping complex > regulatory component DCP1
Species: Phyllostachys edulis
Database: MapMan bin assignment (PLAZA 5.0)
Identifier: 16.4.2.2.1
Parent bin: RNA processing > RNA surveillance > mRNA deadenylation-dependent decay > mRNA decapping complex

Genes assigned to this bin (7):
PH02Gene08324, PH02Gene11443, PH02Gene13975, PH02Gene26000, PH02Gene35704, PH02Gene36027, PH02Gene43554
